One subsystem of EMBL GEMs Pontibacillus halophilus JSM 076056 DSM 19796, a genome-scale metabolic model of Pontibacillus halophilus JSM 076056 DSM 19796: 4 reactions and 4 genes.
The model file names no subsystems; reactions are grouped by the subsystem or pathway that their identifiers have in BiGG, VMH, KEGG or MetaCyc, so a group may be only a fragment of its pathway.

- ATP + Deoxyadenosine -> ADP + DAMP + H+ in the cytosol. Deoxyadenosine kinase (EC 2.7.1.76), encoded by WP_026799249.1.
- ATP + Deoxyguanosine -> ADP + DGMP + H+ in the cytosol. Deoxyguanosine kinase (EC 2.7.1.113, 2.7.1.145, 2.7.1.74), encoded by WP_026799250.1.
- Guanosine + H2O -> Guanine + D-Ribose in the cytosol. Gnnuc (EC 3.2.2.8), encoded by WP_026799291.1.
- ATP + IDP -> ADP + ITP in the cytosol. Nucleoside diphosphate kinase  ATPIDP (EC 2.7.4.6), encoded by WP_026799516.1.

Subsystem: Purine metabolism